Organism: Oleiphilus messinensis. Proteins placed by automatic annotation (unreviewed entries).

Member: UDP-N-acetylglucosamine diphosphorylase (EC 2.7.7.23); glucosamine-1-phosphate N-acetyltransferase (EC 2.3.1.157). Genes: glmU (OLMES_5615, A0A1Y0IJQ7)
  N-acetyl-alpha-D-glucosamine 1-phosphate + UTP + H(+) = UDP-N-acetyl-alpha-D-glucosamine + diphosphate [RHEA:13509]
  alpha-D-glucosamine 1-phosphate + acetyl-CoA = N-acetyl-alpha-D-glucosamine 1-phosphate + CoA + H(+) [RHEA:13725]
Member: UDP-3-O-(3-hydroxymyristoyl)glucosamine N-acyltransferase (EC 2.3.1.191). Genes: lpxD (OLMES_1980, A0A1Y0I9F0)
  a UDP-3-O-[(3R)-3-hydroxyacyl]-alpha-D-glucosamine + a (3R)-hydroxyacyl-[ACP] = a UDP-2-N,3-O-bis[(3R)-3-hydroxyacyl]-alpha-D-glucosamine + holo-[ACP] + H(+) [RHEA:53836]
Member: lipid-A-disaccharide synthase (EC 2.4.1.182). Genes: lpxB (OLMES_1983, A0A1Y0I6D6)
  a lipid X + a UDP-2-N,3-O-bis[(3R)-3-hydroxyacyl]-alpha-D-glucosamine = a lipid A disaccharide + UDP + H(+) [RHEA:67828]

Pathway: LPS lipid A biosynthesis (bacterial outer membrane biogenesis) in Oleiphilus messinensis.
